# Predicted complex ACE-CR2-ENPP1-LGALS1 and others
Organism: Homo sapiens
Complex Portal accession: CPX-22051

Components:
LGALS1 (Galectin-1, UniProt P09382)
ACE (Angiotensin-converting enzyme, UniProt P12821)
CR2 (Complement receptor type 2, UniProt P20023)
ENPP1 (Ectonucleotide pyrophosphatase/phosphodiesterase family member 1, UniProt P22413)
MEGF9 (Multiple epidermal growth factor-like domains protein 9, UniProt Q9H1U4)
NAGPA (N-acetylglucosamine-1-phosphodiester alpha-N-acetylglucosaminidase, UniProt Q9UK23)

hu.MAP: huMAP3_06908.1
Evidence: machine learning method evidence used in automatic assertion (ECO:0008004)